# Protein biosynthesis > ribosome biogenesis > rRNA biosynthesis > rRNA transcription

Organism: Hordeum vulgare
Source: MapMan bin assignment (PLAZA 5.0)

Protein biosynthesis > ribosome biogenesis > rRNA biosynthesis > rRNA transcription > rDNA chromatin transcription factor (NCL) (2):
Horvu_MOREX_7H01G391500, Horvu_MOREX_2H01G636000

Protein biosynthesis > ribosome biogenesis > rRNA biosynthesis > rRNA transcription > rDNA transcriptional regulator (NOF1) (1):
- Horvu_MOREX_5H01G704000

Protein biosynthesis > ribosome biogenesis > rRNA biosynthesis > rRNA transcription > rDNA transcriptional regulator (MAS2) (1):
Horvu_MOREX_5H01G393000

Identifier: 17.1.1.1
Parent bin: Protein biosynthesis > ribosome biogenesis > rRNA biosynthesis
Child terms with annotated genes: Protein biosynthesis > ribosome biogenesis > rRNA biosynthesis > rRNA transcription > rDNA chromatin transcription factor (NCL) (2); Protein biosynthesis > ribosome biogenesis > rRNA biosynthesis > rRNA transcription > rDNA transcriptional regulator (NOF1) (1); Protein biosynthesis > ribosome biogenesis > rRNA biosynthesis > rRNA transcription > rDNA transcriptional regulator (MAS2) (1)
